One subsystem of AGORA2 Enterococcus gallinarum ERR2221347, a genome-scale metabolic model of Enterococcus gallinarum ERR2221347, version 2.01: 150 reactions and 23 genes (part 2 of 2).

- CTP + H+ + 1,2-diisotetradecanoyl-sn-glycerol 3-phosphate (12-methyl-tridecanoyl, iso-C14) → CDP-1,2-diisotetradecanoylglycerol (12-methyl-tridecanoyl, iso-C14) + Diphosphate in the cytosol. isotetradecanoyl-phosphatidate cytidylyltransferase (EC 2.7.7.41), encoded by ERR2221347.contigs.RAST.CDS.1465. MetaNetX MNXR80503.
- CDP-1,2-diisotetradecanoylglycerol (12-methyl-tridecanoyl, iso-C14) + Glycerol 3-phosphate → CMP + H+ + Phosphatidylglycerophosphate (12-methyltridecanoyl, iso-C14) in the cytosol. isotetradecanoyl-CDPdiacylglycerolsn-glycerol-3-phosphate 3-phosphatidyltransferase (EC 2.7.8.5), encoded by ERR2221347.contigs.RAST.CDS.917 or ERR2221347.contigs.RAST.CDS.255. MetaNetX MNXR28718.
- Glycerol 3-phosphate + H+ + fa3coa,Iso-C15:0 CoA Isopentadecanoyl-CoA → 1-isopentadecanoyl-sn-glycerol 3-phosphate (13-methyl-tetradecanoyl, iso-C15) + CoA in the cytosol. isopentadecanoyl-glycerol-3-phosphate O-acyltransferase (EC 2.3.1.15), encoded by ERR2221347.contigs.RAST.CDS.1996 and ERR2221347.contigs.RAST.CDS.1375. MetaNetX MNXR28665.
- 1-isopentadecanoyl-sn-glycerol 3-phosphate (13-methyl-tetradecanoyl, iso-C15) + fa3coa,Iso-C15:0 CoA Isopentadecanoyl-CoA → CoA + H+ + 1,2-diisopentadecanoyl-sn-glycerol 3-phosphate (13-methyl-tetradecanoyl, iso-C15) in the cytosol. isopentadecanoyl-1-acylglycerol-3-phosphate O-acyltransferase (EC 2.3.1.51), encoded by ERR2221347.contigs.RAST.CDS.1351. MetaNetX MNXR28674.
- CTP + H+ + 1,2-diisopentadecanoyl-sn-glycerol 3-phosphate (13-methyl-tetradecanoyl, iso-C15) → CDP-1,2-diisopentadecanoylglycerol (13-methyl-tetradecanoyl, iso-C15) + Diphosphate in the cytosol. isopentadecanoyl-phosphatidate cytidylyltransferase (EC 2.7.7.41), encoded by ERR2221347.contigs.RAST.CDS.1465. MetaNetX MNXR80504.
- CDP-1,2-diisopentadecanoylglycerol (13-methyl-tetradecanoyl, iso-C15) + Glycerol 3-phosphate → CMP + H+ + Phosphatidylglycerophosphate (13-methyltetradecanoyl, iso-C15) in the cytosol. isopentadecanoyl-CDPdiacylglycerolsn-glycerol-3-phosphate 3-phosphatidyltransferase (EC 2.7.8.5), encoded by ERR2221347.contigs.RAST.CDS.255 or ERR2221347.contigs.RAST.CDS.917. MetaNetX MNXR28719.
- Glycerol 3-phosphate + H+ + fa6coa,Iso-C16:0 CoA Isohexadecanoyl-CoA → 1-isohexadecanoyl-sn-glycerol 3-phosphate (14-methyl-pentadecanoyl, iso-C16) + CoA in the cytosol. isohexadecanoyl-glycerol-3-phosphate O-acyltransferase (EC 2.3.1.15), encoded by ERR2221347.contigs.RAST.CDS.1996 and ERR2221347.contigs.RAST.CDS.1375. MetaNetX MNXR28667.
- 1-isohexadecanoyl-sn-glycerol 3-phosphate (14-methyl-pentadecanoyl, iso-C16) + fa6coa,Iso-C16:0 CoA Isohexadecanoyl-CoA → CoA + H+ + 1,2-diisohexadecanoyl-sn-glycerol 3-phosphate (14-methyl-pentadecanoyl, iso-C16) in the cytosol. isohexadecanoyl-1-acylglycerol-3-phosphate O-acyltransferase (EC 2.3.1.51), encoded by ERR2221347.contigs.RAST.CDS.1351. MetaNetX MNXR28676.
- CTP + H+ + 1,2-diisohexadecanoyl-sn-glycerol 3-phosphate (14-methyl-pentadecanoyl, iso-C16) → CDP-1,2-diisohexadecanoylglycerol (14-methyl-pentadecanoyl, iso-C16) + Diphosphate in the cytosol. isohexadecanoyl-phosphatidate cytidylyltransferase (EC 2.7.7.41), encoded by ERR2221347.contigs.RAST.CDS.1465. MetaNetX MNXR80506.
- CDP-1,2-diisohexadecanoylglycerol (14-methyl-pentadecanoyl, iso-C16) + Glycerol 3-phosphate → CMP + H+ + Phosphatidylglycerophosphate (14-methylpentadecanoyl, iso-C16) in the cytosol. isohexadecanoyl-CDPdiacylglycerolsn-glycerol-3-phosphate 3-phosphatidyltransferase (EC 2.7.8.5), encoded by ERR2221347.contigs.RAST.CDS.917 or ERR2221347.contigs.RAST.CDS.255. MetaNetX MNXR28721.
- Glycerol 3-phosphate + fa11coa, Iso-C17:0 CoA Isoheptadecanoyl-CoA → 1-isoheptadecanoyl-sn-glycerol 3-phosphate (15-methyl-hexadecanoyl, iso-C17) + CoA in the cytosol. isoheptadecanoyl-glycerol-3-phosphate O-acyltransferase (EC 2.3.1.15), encoded by ERR2221347.contigs.RAST.CDS.1996 and ERR2221347.contigs.RAST.CDS.1375. MetaNetX MNXR28662.
- 1-isoheptadecanoyl-sn-glycerol 3-phosphate (15-methyl-hexadecanoyl, iso-C17) + fa11coa, Iso-C17:0 CoA Isoheptadecanoyl-CoA → CoA + 1,2-diisoheptadecanoyl-sn-glycerol 3-phosphate (15-methyl-hexadecanoyl, iso-C17) in the cytosol. isoheptadecanoyl-1-acylglycerol-3-phosphate O-acyltransferase (EC 2.3.1.51), encoded by ERR2221347.contigs.RAST.CDS.1351. MetaNetX MNXR28672.
- CTP + H+ + 1,2-diisoheptadecanoyl-sn-glycerol 3-phosphate (15-methyl-hexadecanoyl, iso-C17) → CDP-1,2-diisoheptadecanoylglycerol (15-methyl-hexadecanoyl, iso-C17) + Diphosphate in the cytosol. isoheptadecanoyl-phosphatidate cytidylyltransferase (EC 2.7.7.41), encoded by ERR2221347.contigs.RAST.CDS.1465. MetaNetX MNXR80501.
- CDP-1,2-diisoheptadecanoylglycerol (15-methyl-hexadecanoyl, iso-C17) + Glycerol 3-phosphate → CMP + H+ + Phosphatidylglycerophosphate (15-methyl-hexadecanoyl, iso-C17) in the cytosol. isoheptadecanoyl-CDPdiacylglycerolsn-glycerol-3-phosphate 3-phosphatidyltransferase (EC 2.7.8.5), encoded by ERR2221347.contigs.RAST.CDS.255 or ERR2221347.contigs.RAST.CDS.917. MetaNetX MNXR28716.
- H2O + Phosphatidylglycerophosphate (15-methyl-hexadecanoyl, iso-C17) → Phosphatidylglycerol (15-methyl-hexadecanoyl, iso-C17) + phosphate in the cytosol. isoheptadecanoyl-Phosphatidylglycerophosphate phosphohydrolase (EC 3.1.3.27), no gene assigned. MetaNetX MNXR28722.
- CDP-1,2-diisoheptadecanoylglycerol (15-methyl-hexadecanoyl, iso-C17) + L-serine → CMP + H+ + Phosphatidylserine (15-methyl-hexadecanoyl, iso-C17) in the cytosol. isoheptadecanoyl-CDPdiacylglycerol-serine O-phosphatidyltransferase (EC 2.7.8.8), no gene assigned. MetaNetX MNXR28683.
- H+ + Phosphatidylserine (15-methyl-hexadecanoyl, iso-C17) → CO2 + Phosphatidylethanolamine (15-methyl-hexadecanoyl, iso-C17) in the cytosol. isoheptadecanoyl-phosphatidylserine decarboxylase (EC 4.1.1.65), no gene assigned. MetaNetX MNXR28689.
- CTP + Glycerol 3-phosphate + H+ → CDPglycerol + Diphosphate in the cytosol. glycerol-3-phosphate cytidylyltransferase (EC 2.7.7.39), encoded by ERR2221347.contigs.RAST.CDS.1411. MetaNetX MNXR99874.
- Glycerol 3-phosphate + NAD+ ⇌ Dihydroxyacetone phosphate + H+ + NADH in the cytosol. Glycerol-3-Phosphate Dehydrogenase (NAD) (EC 1.1.1.94), encoded by ERR2221347.contigs.RAST.CDS.2802. MetaNetX MNXR2438.
- Glycerol 3-phosphate + NADP+ → Dihydroxyacetone phosphate + H+ + NADPH in the cytosol. glycerol-3-phosphate dehydrogenase (NADP) (EC 1.1.1.94), encoded by ERR2221347.contigs.RAST.CDS.2802. Rhea 11099; KEGG R00844; MetaNetX MNXR99877.
- Glycerol 3-phosphate + O2 → Dihydroxyacetone phosphate + Hydrogen peroxide in the cytosol. glycerol 3 phosphate oxidase (EC 1.1.3.21), encoded by ERR2221347.contigs.RAST.CDS.456. MetaNetX MNXR14674.
- CDP-1,2-dioctadecanoylglycerol + L-serine → CMP + H+ + phosphatidylserine (dioctadecanoyl, n-C18:0) in the cytosol. Phosphatidylserine syntase (n-C18:0) (EC 2.7.8.8), no gene assigned. MetaNetX MNXR69817.
- H+ + phosphatidylserine (dioctadecanoyl, n-C18:0) → CO2 + phosphatidylethanolamine (dioctadecanoyl, n-C18:0) in the cytosol. Phosphatidylserine decarboxylase (n-C18:0) (EC 4.1.1.65), no gene assigned. MetaNetX MNXR69806.
- Acetyl-CoA + H2O + 2,3,4,5-Tetrahydrodipicolinate ⇌ N Acetyl L 2 amino 6 oxopimelate + CoA in the cytosol. apolipoprotein N acyl transferase (EC 2.3.1.-), encoded by ERR2221347.contigs.RAST.CDS.66. MetaNetX MNXR7835.
- 1,2-Diacyl-sn-glycerol (didodecanoyl, n-C12:0) + ATP → ADP + H+ + 1,2-didodecanoyl-sn-glycerol 3-phosphate in the cytosol. diacylglycerol kinase (n-C12:0) (EC 2.7.1.107), encoded by ERR2221347.contigs.RAST.CDS.2749. MetaNetX MNXR94179.
- 1,2-Diacyl-sn-glycerol (ditetradecanoyl, n-C14:0) + ATP → ADP + H+ + 1,2-ditetradecanoyl-sn-glycerol 3-phosphate in the cytosol. diacylglycerol kinase (n-C14:0) (EC 2.7.1.107), encoded by ERR2221347.contigs.RAST.CDS.2749. MetaNetX MNXR94180.
- 1,2-Diacyl-sn-glycerol (ditetradec-7-enoyl, n-C14:1) + ATP → ADP + H+ + 1,2-ditetradec-7-enoyl-sn-glycerol 3-phosphate in the cytosol. diacylglycerol kinase (n-C14:1) (EC 2.7.1.107), encoded by ERR2221347.contigs.RAST.CDS.2749. MetaNetX MNXR94181.
- 1,2-Diacyl-sn-glycerol (dihexadecanoyl, n-C16:0) + ATP → ADP + H+ + 1,2-dihexadecanoyl-sn-glycerol 3-phosphate in the cytosol. diacylglycerol kinase (n-C16:0) (EC 2.7.1.107), encoded by ERR2221347.contigs.RAST.CDS.2749. MetaNetX MNXR82117.
- 1,2-Diacyl-sn-glycerol (dihexadec-9-enoyl, n-C16:1) + ATP → ADP + H+ + 1,2-dihexadec-9-enoyl-sn-glycerol 3-phosphate in the cytosol. diacylglycerol kinase (n-C16:1) (EC 2.7.1.107), encoded by ERR2221347.contigs.RAST.CDS.2749. MetaNetX MNXR94182.
- 1,2-Diacyl-sn-glycerol (dioctadecanoyl, n-C18:0) + ATP → ADP + H+ + 1,2-dioctadecanoyl-sn-glycerol 3-phosphate in the cytosol. diacylglycerol kinase (n-C18:0) (EC 2.7.1.107), encoded by ERR2221347.contigs.RAST.CDS.2749. MetaNetX MNXR94183.
- 1,2-Diacyl-sn-glycerol (dioctadec-11-enoyl, n-C18:1) + ATP → ADP + H+ + 1,2-dioctadec-11-enoyl-sn-glycerol 3-phosphate in the cytosol. diacylglycerol kinase (n-C18:1) (EC 2.7.1.107), encoded by ERR2221347.contigs.RAST.CDS.2749. MetaNetX MNXR94184.
- sn-Glycero-3-phosphocholine + H2O → Choline + Glycerol 3-phosphate + H+ in the cytosol. Glycerophosphodiester Phosphodiesterase (Glycerophosphocholine) (EC 3.1.4.2, 3.1.4.46), encoded by ERR2221347.contigs.RAST.CDS.2653 or ERR2221347.contigs.RAST.CDS.2288 or ERR2221347.contigs.RAST.CDS.485. Rhea 16064; KEGG R01030; MetaNetX MNXR100410.
- 1,2-Dianteisoheptadecanoyl-sn-glycerol + ATP → ADP + H+ + 1,2-dianteisoheptadecanoyl-sn-glycerol 3-phosphate (14-methyl-hexadecanoyl, anteiso-C17) in the cytosol. anteisoheptadecanoyl-Diacylglycerol kinase (EC 2.7.1.107), encoded by ERR2221347.contigs.RAST.CDS.2749. MetaNetX MNXR28711.
- 1,2-Dianteisopentadecanoyl-sn-glycerol + ATP → ADP + H+ + 1,2-dianteisopentadecanoyl-sn-glycerol 3-phosphate (12-methyl-tetradecanoyl, anteiso-C15) in the cytosol. anteisopentadecanoyl-Diacylglycerol kinase (EC 2.7.1.107), encoded by ERR2221347.contigs.RAST.CDS.2749. MetaNetX MNXR28714.
- 1,2-Diisoheptadecanoyl-sn-glycerol + ATP → ADP + H+ + 1,2-diisoheptadecanoyl-sn-glycerol 3-phosphate (15-methyl-hexadecanoyl, iso-C17) in the cytosol. isoheptadecanoyl-Diacylglycerol kinase (EC 2.7.1.107), encoded by ERR2221347.contigs.RAST.CDS.2749. MetaNetX MNXR28710.
- 1,2-Diisohexadecanoyl-sn-glycerol + ATP → ADP + H+ + 1,2-diisohexadecanoyl-sn-glycerol 3-phosphate (14-methyl-pentadecanoyl, iso-C16) in the cytosol. isohexadecanoyl-Diacylglycerol kinase (EC 2.7.1.107), encoded by ERR2221347.contigs.RAST.CDS.2749. MetaNetX MNXR28715.
- 1,2-Diisopentadecanoyl-sn-glycerol + ATP → ADP + H+ + 1,2-diisopentadecanoyl-sn-glycerol 3-phosphate (13-methyl-tetradecanoyl, iso-C15) in the cytosol. isopentadecanoyl-Diacylglycerol kinase (EC 2.7.1.107), encoded by ERR2221347.contigs.RAST.CDS.2749. MetaNetX MNXR28713.
- 1,2-Diisotetradecanoyl-sn-glycerol + ATP → ADP + H+ + 1,2-diisotetradecanoyl-sn-glycerol 3-phosphate (12-methyl-tridecanoyl, iso-C14) in the cytosol. isotetradecanoyl-Diacylglycerol kinase (EC 2.7.1.107), encoded by ERR2221347.contigs.RAST.CDS.2749. MetaNetX MNXR28712.
- 1-Acyl-sn-glycero-3-phosphoethanolamine (n-C12:0) + H2O → laurate + sn-Glycero-3-phosphoethanolamine + H+ in the cytosol. Lysophospholipase L1 (2-acylglycerophosphoethanolamine, n-C12:0) (EC 3.1.1.5), encoded by ERR2221347.contigs.RAST.CDS.625. MetaNetX MNXR94194.
- sn-Glycero-3-phosphoethanolamine + H2O → Ethanolamine + Glycerol 3-phosphate + H+ in the cytosol. Glycerophosphodiester phosphodiesterase (Glycerophosphoethanolamine) (EC 3.1.4.46), encoded by ERR2221347.contigs.RAST.CDS.2288 or ERR2221347.contigs.RAST.CDS.2653 or ERR2221347.contigs.RAST.CDS.485. MetaNetX MNXR2803.
- 1-Acyl-sn-glycero-3-phosphoethanolamine (n-C14:0) + H2O → sn-Glycero-3-phosphoethanolamine + H+ + tetradecanoate (n-C14:0) in the cytosol. Lysophospholipase L1 (2-acylglycerophosphoethanolamine, n-C14:0) (EC 3.1.1.5), encoded by ERR2221347.contigs.RAST.CDS.625. MetaNetX MNXR3277.
- 1-Acyl-sn-glycero-3-phosphoethanolamine (n-C14:1) + H2O → sn-Glycero-3-phosphoethanolamine + H+ + tetradecenoate (n-C14:1) in the cytosol. Lysophospholipase L1 (2-acylglycerophosphoethanolamine, n-C14:1) (EC 3.1.1.5), encoded by ERR2221347.contigs.RAST.CDS.625. MetaNetX MNXR94195.
- 1-Acyl-sn-glycero-3-phosphoethanolamine (n-C16:0) + H2O → sn-Glycero-3-phosphoethanolamine + H+ + Hexadecanoate (n-C16:0) in the cytosol. Lysophospholipase L1 (2-acylglycerophosphoethanolamine, n-C16:0) (EC 3.1.1.5), encoded by ERR2221347.contigs.RAST.CDS.625. MetaNetX MNXR3279.
- 1-Acyl-sn-glycero-3-phosphoethanolamine (n-C16:1) + H2O → sn-Glycero-3-phosphoethanolamine + H+ + Hexadecenoate (n-C16:1) in the cytosol. Lysophospholipase L1 (2-acylglycerophosphoethanolamine, n-C16:1) (EC 3.1.1.5), encoded by ERR2221347.contigs.RAST.CDS.625. MetaNetX MNXR94196.
- 1-Acyl-sn-glycero-3-phosphoethanolamine (n-C18:0) + H2O → sn-Glycero-3-phosphoethanolamine + H+ + octadecanoate (n-C18:0) in the cytosol. Lysophospholipase L1 (2-acylglycerophosphoethanolamine, n-C18:0) (EC 3.1.1.5), encoded by ERR2221347.contigs.RAST.CDS.625. MetaNetX MNXR80382.
- 1-Acyl-sn-glycero-3-phosphoethanolamine (n-C18:1) + H2O → sn-Glycero-3-phosphoethanolamine + H+ + octadecenoate (n-C18:1) in the cytosol. Lysophospholipase L1 (2-acylglycerophosphoethanolamine, n-C18:1) (EC 3.1.1.5), encoded by ERR2221347.contigs.RAST.CDS.625. MetaNetX MNXR80383.
- 1-Acyl-sn-glycero-3-phosphoglycerol (n-C12:0) + H2O → laurate + Glycerophosphoglycerol + H+ in the cytosol. Lysophospholipase L1 (2-acylglycerophosphoglycerol, n-C12:0) (EC 3.1.1.5), encoded by ERR2221347.contigs.RAST.CDS.625. MetaNetX MNXR94197.
- Glycerophosphoglycerol + H2O → Glycerol 3-phosphate + Glycerol + H+ in the cytosol. Glycerophosphodiester phosphodiesterase (Glycerophosphoglycerol) (EC 3.1.4.46), encoded by ERR2221347.contigs.RAST.CDS.2653 or ERR2221347.contigs.RAST.CDS.2288 or ERR2221347.contigs.RAST.CDS.485. MetaNetX MNXR69183.
- 1-Acyl-sn-glycero-3-phosphoglycerol (n-C14:0) + H2O → Glycerophosphoglycerol + H+ + tetradecanoate (n-C14:0) in the cytosol. Lysophospholipase L1 (2-acylglycerophosphoglycerol, n-C14:0) (EC 3.1.1.5), encoded by ERR2221347.contigs.RAST.CDS.625. MetaNetX MNXR94198.
- 1-Acyl-sn-glycero-3-phosphoglycerol (n-C14:1) + H2O → Glycerophosphoglycerol + H+ + tetradecenoate (n-C14:1) in the cytosol. Lysophospholipase L1 (2-acylglycerophosphoglycerol, n-C14:1) (EC 3.1.1.5), encoded by ERR2221347.contigs.RAST.CDS.625. MetaNetX MNXR94199.
- 1-Acyl-sn-glycero-3-phosphoglycerol (n-C16:0) + H2O → Glycerophosphoglycerol + H+ + Hexadecanoate (n-C16:0) in the cytosol. Lysophospholipase L1 (2-acylglycerophosphoglycerol, n-C16:0) (EC 3.1.1.5), encoded by ERR2221347.contigs.RAST.CDS.625. MetaNetX MNXR94200.
- 1-Acyl-sn-glycero-3-phosphoglycerol (n-C16:1) + H2O → Glycerophosphoglycerol + H+ + Hexadecenoate (n-C16:1) in the cytosol. Lysophospholipase L1 (2-acylglycerophosphoglycerol, n-C16:1) (EC 3.1.1.5), encoded by ERR2221347.contigs.RAST.CDS.625. MetaNetX MNXR94201.
- 1-Acyl-sn-glycero-3-phosphoglycerol (n-C18:0) + H2O → Glycerophosphoglycerol + H+ + octadecanoate (n-C18:0) in the cytosol. Lysophospholipase L1 (2-acylglycerophosphoglycerol, n-C18:0) (EC 3.1.1.5), encoded by ERR2221347.contigs.RAST.CDS.625. MetaNetX MNXR94202.
- 1-Acyl-sn-glycero-3-phosphoglycerol (n-C18:1) + H2O → Glycerophosphoglycerol + H+ + octadecenoate (n-C18:1) in the cytosol. Lysophospholipase L1 (2-acylglycerophosphoglycerol, n-C18:1) (EC 3.1.1.5), encoded by ERR2221347.contigs.RAST.CDS.625. MetaNetX MNXR69346.
- 2-dodecanoyl-sn-glycerol 3-phosphate + H2O → laurate + Glycerol 3-phosphate + 2 H+ in the cytosol. Lysophospholipase L2 (2-acylglycerophosphotidate, n-C12:0) (EC 3.1.1.5), encoded by ERR2221347.contigs.RAST.CDS.625. MetaNetX MNXR69347.
- 2-tetradecanoyl-sn-glycerol 3-phosphate + H2O → Glycerol 3-phosphate + 2 H+ + tetradecanoate (n-C14:0) in the cytosol. Lysophospholipase L2 (2-acylglycerophosphotidate, n-C14:0) (EC 3.1.1.5), encoded by ERR2221347.contigs.RAST.CDS.625. MetaNetX MNXR69348.
- 2-tetradec-7-enoyl-sn-glycerol 3-phosphate + H2O → Glycerol 3-phosphate + 2 H+ + tetradecenoate (n-C14:1) in the cytosol. Lysophospholipase L2 (2-acylglycerophosphotidate, n-C14:1) (EC 3.1.1.5), encoded by ERR2221347.contigs.RAST.CDS.625. MetaNetX MNXR69349.
- 2-hexadecanoyl-sn-glycerol 3-phosphate + H2O → Glycerol 3-phosphate + 2 H+ + Hexadecanoate (n-C16:0) in the cytosol. Lysophospholipase L2 (2-acylglycerophosphotidate, n-C16:0) (EC 3.1.1.5), encoded by ERR2221347.contigs.RAST.CDS.625. MetaNetX MNXR83224.
- 2-hexadec-9-enoyl-sn-glycerol 3-phosphate + H2O → Glycerol 3-phosphate + 2 H+ + Hexadecenoate (n-C16:1) in the cytosol. Lysophospholipase L2 (2-acylglycerophosphotidate, n-C16:1) (EC 3.1.1.5), encoded by ERR2221347.contigs.RAST.CDS.625. MetaNetX MNXR80385.
- 2-octadecanoyl-sn-glycerol 3-phosphate + H2O → Glycerol 3-phosphate + 2 H+ + octadecanoate (n-C18:0) in the cytosol. Lysophospholipase L2 (2-acylglycerophosphotidate, n-C18:0) (EC 3.1.1.5), encoded by ERR2221347.contigs.RAST.CDS.625. MetaNetX MNXR83225.
- 2-octadec-11-enoyl-sn-glycerol 3-phosphate + H2O → Glycerol 3-phosphate + 2 H+ + octadecenoate (n-C18:1) in the cytosol. Lysophospholipase L2 (2-acylglycerophosphotidate, n-C18:1) (EC 3.1.1.5), encoded by ERR2221347.contigs.RAST.CDS.625. MetaNetX MNXR69352.
- 2-Acyl-sn-glycero-3-phosphoethanolamine (n-C12:0) + H2O → laurate + sn-Glycero-3-phosphoethanolamine + H+ in the cytosol. Lysophospholipase L2 (2-acylglycerophosphoethanolamine, n-C12:0) (EC 3.1.1.5), encoded by ERR2221347.contigs.RAST.CDS.625. MetaNetX MNXR94217.
- 2-Acyl-sn-glycero-3-phosphoethanolamine (n-C14:0) + H2O → sn-Glycero-3-phosphoethanolamine + H+ + tetradecanoate (n-C14:0) in the cytosol. Lysophospholipase L2 (2-acylglycerophosphoethanolamine, n-C14:0) (EC 3.1.1.5), encoded by ERR2221347.contigs.RAST.CDS.625. MetaNetX MNXR3312.
- 2-Acyl-sn-glycero-3-phosphoethanolamine (n-C14:1) + H2O → sn-Glycero-3-phosphoethanolamine + H+ + tetradecenoate (n-C14:1) in the cytosol. Lysophospholipase L2 (2-acylglycerophosphoethanolamine, n-C14:1) (EC 3.1.1.5), encoded by ERR2221347.contigs.RAST.CDS.625. MetaNetX MNXR94218.
- 2-Acyl-sn-glycero-3-phosphoethanolamine (n-C16:0) + H2O → sn-Glycero-3-phosphoethanolamine + H+ + Hexadecanoate (n-C16:0) in the cytosol. Lysophospholipase L2 (2-acylglycerophosphoethanolamine, n-C16:0) (EC 3.1.1.5), encoded by ERR2221347.contigs.RAST.CDS.625. MetaNetX MNXR69370.
- 2-Acyl-sn-glycero-3-phosphoethanolamine (n-C16:1) + H2O → sn-Glycero-3-phosphoethanolamine + H+ + Hexadecenoate (n-C16:1) in the cytosol. Lysophospholipase L2 (2-acylglycerophosphoethanolamine, n-C16:1) (EC 3.1.1.5), encoded by ERR2221347.contigs.RAST.CDS.625. MetaNetX MNXR94219.
- 2-Acyl-sn-glycero-3-phosphoethanolamine (n-C18:0) + H2O → sn-Glycero-3-phosphoethanolamine + H+ + octadecanoate (n-C18:0) in the cytosol. Lysophospholipase L2 (2-acylglycerophosphoethanolamine, n-C18:0) (EC 3.1.1.5), encoded by ERR2221347.contigs.RAST.CDS.625. MetaNetX MNXR69371.
- 2-Acyl-sn-glycero-3-phosphoethanolamine (n-C18:1) + H2O → sn-Glycero-3-phosphoethanolamine + H+ + octadecenoate (n-C18:1) in the cytosol. Lysophospholipase L2 (2-acylglycerophosphoethanolamine, n-C18:1) (EC 3.1.1.5), encoded by ERR2221347.contigs.RAST.CDS.625. MetaNetX MNXR94220.
- 2-Acyl-sn-glycero-3-phosphoglycerol (n-C12:0) + H2O → laurate + Glycerophosphoglycerol + H+ in the cytosol. Lysophospholipase L2 (2-acylglycerophosphoglycerol, n-C12:0) (EC 3.1.1.5), encoded by ERR2221347.contigs.RAST.CDS.625. MetaNetX MNXR94221.
- 2-Acyl-sn-glycero-3-phosphoglycerol (n-C14:0) + H2O → Glycerophosphoglycerol + H+ + tetradecanoate (n-C14:0) in the cytosol. Lysophospholipase L2 (2-acylglycerophosphoglycerol, n-C14:0) (EC 3.1.1.5), encoded by ERR2221347.contigs.RAST.CDS.625. MetaNetX MNXR94222.
- 2-Acyl-sn-glycero-3-phosphoglycerol (n-C14:1) + H2O → Glycerophosphoglycerol + H+ + tetradecenoate (n-C14:1) in the cytosol. Lysophospholipase L2 (2-acylglycerophosphoglycerol, n-C14:1) (EC 3.1.1.5), encoded by ERR2221347.contigs.RAST.CDS.625. MetaNetX MNXR94223.
- 2-Acyl-sn-glycero-3-phosphoglycerol (n-C16:0) + H2O → Glycerophosphoglycerol + H+ + Hexadecanoate (n-C16:0) in the cytosol. Lysophospholipase L2 (2-acylglycerophosphoglycerol, n-C16:0) (EC 3.1.1.5), encoded by ERR2221347.contigs.RAST.CDS.625. MetaNetX MNXR94224.
- 2-Acyl-sn-glycero-3-phosphoglycerol (n-C16:1) + H2O → Glycerophosphoglycerol + H+ + Hexadecenoate (n-C16:1) in the cytosol. Lysophospholipase L2 (2-acylglycerophosphoglycerol, n-C16:1) (EC 3.1.1.5), encoded by ERR2221347.contigs.RAST.CDS.625. MetaNetX MNXR94225.
- 2-Acyl-sn-glycero-3-phosphoglycerol (n-C18:0) + H2O → Glycerophosphoglycerol + H+ + octadecanoate (n-C18:0) in the cytosol. Lysophospholipase L2 (2-acylglycerophosphoglycerol, n-C18:0) (EC 3.1.1.5), encoded by ERR2221347.contigs.RAST.CDS.625. MetaNetX MNXR94226.
- 2-Acyl-sn-glycero-3-phosphoglycerol (n-C18:1) + H2O → Glycerophosphoglycerol + H+ + octadecenoate (n-C18:1) in the cytosol. Lysophospholipase L2 (2-acylglycerophosphoglycerol, n-C18:1) (EC 3.1.1.5), encoded by ERR2221347.contigs.RAST.CDS.625. MetaNetX MNXR94227.

Subsystem: Glycerophospholipid metabolism